EMBL GEMs Xenorhabdus hominickii ANU1: Lysine metabolism
Organism: Xenorhabdus hominickii ANU1
8 reactions and 7 genes.
The model file names no subsystems; reactions are grouped by the subsystem or pathway that their identifiers have in BiGG, VMH, KEGG or MetaCyc, so a group may be only a fragment of its pathway.

reaction | equation | compartment | EC | gene rule | PMID
DLYSOXGAT: D Lysine2 oxoglutarate aminotransferase | 2-Oxoglutarate + D-Lysine <-> D-Glutamate + 6-Amino-2-oxohexanoate | cytosol | - | WP_069318060.1 | -
DLYSPYRAT: D Lysinepyruvate aminotransferase | Pyruvate + D-Lysine <-> D-Alanine + 6-Amino-2-oxohexanoate | cytosol | - | WP_069318060.1 | -
LYSMO: Lysine oxygenase | L-Lysine + O2 -> CO2 + H+ + H2O + 5-Aminopentanamide | cytosol | 1.13.12.2 | - | -
APENTAMAH | H2O + 5-Aminopentanamide -> 5-Aminopentanoate + Ammonia | cytosol | 3.5.1.30 | WP_069315174.1 | -
APTNAT: 5-aminopentanoate:2-oxoglutarate aminotransferase | 2-Oxoglutarate + 5-Aminopentanoate <-> L-Glutamate + 5-Oxopentanoate | cytosol | 2.6.1.48 | WP_069315546.1 | -
OXPTNDH: Glutarate-semialdehyde:NAD+ oxidoreductase | H2O + Nicotinamide adenine dinucleotide + 5-Oxopentanoate -> 2 H+ + Nicotinamide adenine dinucleotide - reduced + Glutarate | cytosol | 1.2.1.20 | WP_069317161.1 or WP_069318338.1 or WP_084023115.1 | -
GLCOAS: Glutaryl-CoA synthetase | ATP + Coenzyme A + Glutarate -> ADP + Phosphate + Glutaryl-CoA | cytosol | 6.2.1.6 | WP_069316513.1 | -
GLUTCOADHc: Glutaryl-CoA dehydrogenase (citosol) | Flavin adenine dinucleotide oxidized + H+ + Glutaryl-CoA -> Crotonoyl-CoA + CO2 + Flavin adenine dinucleotide reduced | cytosol | 1.3.99.7 | - | -